Selenocysteinyl-tRNA(Sec) biosynthesis in Sporanaerobacter acetigenes DSM 13106

Class: Aminoacyl-tRNA biosynthesis. Proteins placed by automatic annotation (unreviewed entries).

Sub-pathway: L-seryl-tRNA(Sec) from L-serine and tRNA(Sec)
Step 1 of 1: serine--tRNA ligase (EC 6.1.1.11). Genes: serS (SAMN02745180_01090, A0A1M5VWI7)
  tRNA(Sec) + L-serine + ATP = L-seryl-tRNA(Sec) + AMP + diphosphate + H(+) [RHEA:42580]
  tRNA(Ser) + L-serine + ATP = L-seryl-tRNA(Ser) + AMP + diphosphate + H(+) [RHEA:12292]

Sub-pathway: selenocysteinyl-tRNA(Sec) from L-seryl-tRNA(Sec) (bacterial route)
Step 1 of 1: L-seryl-tRNA(Sec) selenium transferase (EC 2.9.1.1). Genes: selA (SAMN02745180_00776, A0A1M5UUL9)
  L-seryl-tRNA(Sec) + selenophosphate + H(+) = L-selenocysteinyl-tRNA(Sec) + phosphate [RHEA:22728]
